Tricarboxylic acid cycle in Handroanthus impetiginosus

Class: Carbohydrate metabolism. Proteins placed by automatic annotation (unreviewed entries).

Sub-pathway: succinate from succinyl-CoA (ligase route)
Step 1 of 1: succinate--CoA ligase (ADP-forming) (EC 6.2.1.5). Genes: CDL12_26209 (A0A2G9G7K5), CDL12_22683 (A0A2G9GHL3), CDL12_06473 (A0A2G9HTI3)
  succinate + ATP + CoA = succinyl-CoA + ADP + phosphate [RHEA:17661]

Sub-pathway: fumarate from succinate (eukaryal route)
Step 1 of 1: succinate dehydrogenase (EC 1.3.5.1). Genes: CDL12_09529 (A0A2G9HJS5), CDL12_08394 (A0A2G9HNS1)
  a quinone + succinate = fumarate + a quinol [RHEA:40523]

Not placed at a step:
Other members. Genes: CDL12_22684 (A0A2G9GHL9)
